Organism: Paraburkholderia pallida. Proteins placed by automatic annotation (unreviewed entries).

Sub-pathway: (S)-ureidoglycolate from allantoate (aminidohydrolase route)
Step 1 of 1: allantoicase (EC 3.5.3.4). Genes: alc (E1956_11200, A0A4P7CSL2)
  allantoate + H2O = (S)-ureidoglycolate + urea [RHEA:11016]

Not placed at a step:
Member: ureidoglycolate lyase (EC 4.3.2.3). Genes: allA (E1956_11195, A0A4P7CPD4), allA (E1956_00830, A0A4V1AYI2)
  (S)-ureidoglycolate = urea + glyoxylate [RHEA:11304]

Pathway: (S)-allantoin degradation (nitrogen metabolism) in Paraburkholderia pallida.
